A KEGG organism pathway
Organism: Haloterrigena alkaliphila (Prokaryotes > Archaea > Methanobacteriota > Haloterrigena)
Genes are placed on KEGG's reference pathway by orthology. The organism may not use every step.

## Reactions
- L-Aspartate => 4-Phospho-L-aspartate. ATP + L-Aspartate <=> ADP + 4-Phospho-L-aspartate (R00480, EC 2.7.2.4). Catalysed by aspartate kinase: J0X25_06660.
- Pyruvate + L-Aspartate 4-semialdehyde => (2S,4S)-4-Hydroxy-2,3,4,5-tetrahydrodipicolinate. L-Aspartate 4-semialdehyde + Pyruvate <=> (2S,4S)-4-Hydroxy-2,3,4,5-tetrahydrodipicolinate + H2O (R10147, EC 4.3.3.7). Catalysed by 4-hydroxy-tetrahydrodipicolinate synthase: J0X25_03175, J0X25_03235, dapA (J0X25_11260).
- (2S,4S)-4-Hydroxy-2,3,4,5-tetrahydrodipicolinate => 2,3,4,5-Tetrahydrodipicolinate. 2,3,4,5-Tetrahydrodipicolinate + NAD+ + H2O <=> (2S,4S)-4-Hydroxy-2,3,4,5-tetrahydrodipicolinate + NADH + H+ (R04198, EC 1.17.1.8). Catalysed by 4-hydroxy-tetrahydrodipicolinate reductase: dapB (J0X25_11265).
- (2S,4S)-4-Hydroxy-2,3,4,5-tetrahydrodipicolinate => 2,3,4,5-Tetrahydrodipicolinate. 2,3,4,5-Tetrahydrodipicolinate + NADP+ + H2O <=> (2S,4S)-4-Hydroxy-2,3,4,5-tetrahydrodipicolinate + NADPH + H+ (R04199, EC 1.17.1.8). Catalysed by 4-hydroxy-tetrahydrodipicolinate reductase: dapB.

## Other genes on the map
- asd (J0X25_16155): aspartate-semialdehyde dehydrogenase [K00133; EC 1.2.1.11]

The pathway described above: Monobactam biosynthesis - Haloterrigena alkaliphila
KEGG pathway hakz00261
Class: Metabolism > Biosynthesis of other secondary metabolites

Monobactams are beta-lactam antibiotics containing a monocyclic beta-lactam nucleus, which is structurally different from penicillin and cephalosporin core structures with another fused ring. This diagram shows biosynthesis of nocardicin A, a naturally occurring monobactam, via the pentapeptide formed by condensation of L-4-hydroxyphenylglycine (L-pHPG), L-arginine and L-serine. Other naturally occurring monobactams are also shown but the biosynthetic pathway is not yet fully characterized. Sulfazecin and other 3-aminomonobactamic acid derivatives are derived from serine or threonine, and tabtoxinine-beta-lactam is a phytotoxin. Aztreonam, a synthetic monobactam originally isolated as SQ 26,180 from Chromobacterium violaceum, is the first clinically used monobactam.
